Amino sugar and nucleotide sugar metabolism in Archaeoglobus veneficus SNP6
Subsystem of KBase model GCF_000194625.1, a genome-scale metabolic model of Archaeoglobus veneficus SNP6. It holds 4 reactions and 1 gene.
The model file names no subsystems; reactions are grouped by the subsystem or pathway that their identifiers have in BiGG, VMH, KEGG or MetaCyc, so a group may be only a fragment of its pathway.

- UDP-N-acetylglucosamine <-> UDP-N-acetyl-D-galactosamine in the cytosol. UDP-N-acetyl-D-glucosamine 4-epimerase (EC 5.1.3.2, 5.1.3.7), encoded by ARCVE_RS08330.
- UDP-N-acetylglucosamine + Phosphoenolpyruvate -> Phosphate + UDP-N-acetylglucosamine enolpyruvate in the cytosol. Phosphoenolpyruvate:UDP-N-acetyl-D-glucosamine 1-carboxyvinyl-transferase (EC 2.5.1.7), no gene assigned.
- NADPH + H+ + UDP-N-acetylglucosamine enolpyruvate -> NADP + UDP-MurNAc in the cytosol. UDP-N-acetylmuramate:NADP+ oxidoreductase (EC 1.1.1.158, 1.3.1.98), no gene assigned.
- Acetyl-CoA + D-Glucosamine1-phosphate -> CoA + H+ + N-Acetyl-D-glucosamine1-phosphate in the cytosol. Acetyl-CoA:D-glucosamine-1-phosphate N-acetyltransferase (EC 2.3.1.157), no gene assigned.